Phosphatidylglycerol biosynthesis in Pseudomonas indica

Class: Phospholipid metabolism. Proteins placed by automatic annotation (unreviewed entries).

Sub-pathway: phosphatidylglycerol from CDP-diacylglycerol
Step 2 of 2: phosphatidylglycerophosphatase (EC 3.1.3.27). Genes: SAMN05216186_13240 (A0A1G9NDH8)
  a 1,2-diacyl-sn-glycero-3-phospho-(1'-sn-glycero-3'-phosphate) + H2O = a 1,2-diacyl-sn-glycero-3-phospho-(1'-sn-glycerol) + phosphate [RHEA:33751]
